MapMan bin: Cell cycle organisation > mitosis and meiosis > meiotic recombination > meiotic exit > meiotic exit regulator (MS5/TDM1)
Species: Actinidia chinensis
Database: MapMan bin assignment (PLAZA 5.0)
Identifier: 13.3.5.6.1
Parent bin: Cell cycle organisation > mitosis and meiosis > meiotic recombination > meiotic exit

Genes assigned to this bin (2):
- Actinidia31366
- Actinidia36754
